Organism: Maribacter luteus. Proteins placed by automatic annotation (unreviewed entries).

Sub-pathway: pyridoxine 5'-phosphate from D-erythrose 4-phosphate
Step 3 of 5: phosphoserine transaminase (EC 2.6.1.52). Genes: serC (GJ691_07030, A0A6I2MMM3)
  O-phospho-L-serine + 2-oxoglutarate = 3-phosphooxypyruvate + L-glutamate [RHEA:14329]
  4-(phosphooxy)-L-threonine + 2-oxoglutarate = (R)-3-hydroxy-2-oxo-4-phosphooxybutanoate + L-glutamate [RHEA:16573]
Step 5 of 5: pyridoxine 5'-phosphate synthase (EC 2.6.99.2). Genes: pdxJ (GJ691_03885, A0A6I2MLC0)
  3-amino-2-oxopropyl phosphate + 1-deoxy-D-xylulose 5-phosphate = pyridoxine 5'-phosphate + phosphate + 2 H2O + H(+) [RHEA:15265]

Pathway: pyridoxine 5'-phosphate biosynthesis (cofactor biosynthesis) in Maribacter luteus.
